MapMan bin: Protein translocation > peroxisome > importomer translocation system > receptor export system > PEX1-PEX6 membrane anchor component PEX26
Species: Triticum dicoccoides
Database: MapMan bin assignment (PLAZA 5.0)
Identifier: 23.4.1.5.2
Parent bin: Protein translocation > peroxisome > importomer translocation system > receptor export system

Genes assigned to this bin (2):
- LOC119329769 (protein APEM9-like)
- TRIDC7BG050600
